A KEGG organism pathway
Organism: Terriglobus roseus (Prokaryotes > Bacteria > Acidobacteriota > Terriglobus)
Genes are placed on KEGG's reference pathway by orthology. The organism may not use every step.

Reactions:
* 5-Oxopentanoate <=> Glutarate. 5-Oxopentanoate + NAD+ + H2O <=> Glutarate + NADH + H+ (R02401, EC 1.2.1.20). Catalysed by succinate-semialdehyde dehydrogenase / glutarate-semialdehyde dehydrogenase: Terro_0860.
* Enzyme N6-(dihydrolipoyl)lysine => Enzyme N6-(lipoyl)lysine. Enzyme N6-(dihydrolipoyl)lysine + NAD+ <=> Enzyme N6-(lipoyl)lysine + NADH + H+ (R07618, EC 1.8.1.4). Catalysed by dihydrolipoyl dehydrogenase: Terro_0155.

Name of this pathway: Lysine degradation - Terriglobus roseus
KEGG pathway trs00310
Class: Metabolism > Amino acid metabolism
